Organism: Rhodococcus gordoniae. Proteins placed by automatic annotation (unreviewed entries).

Sub-pathway: IMP from hypoxanthine
Step 1 of 1: hypoxanthine phosphoribosyltransferase (EC 2.4.2.8). Genes: hpt (NCTC13296_03322, A0A379M2B5)
  IMP + diphosphate = hypoxanthine + 5-phospho-alpha-D-ribose 1-diphosphate [RHEA:17973]
  GMP + diphosphate = guanine + 5-phospho-alpha-D-ribose 1-diphosphate [RHEA:25424]

Pathway: IMP biosynthesis via salvage pathway (purine metabolism) in Rhodococcus gordoniae.
